MapMan bin: Multi-process regulation > ppGpp (hyperphosphorylated guanylate) signalling
Species: Glycine max
Database: MapMan bin assignment (PLAZA 5.0)
Identifier: 27.13
Parent bin: Multi-process regulation
Child terms with annotated genes: Multi-process regulation > ppGpp (hyperphosphorylated guanylate) signalling > ppGpp synthetase (CRSH) (1); Multi-process regulation > ppGpp (hyperphosphorylated guanylate) signalling > bifunctional ppGpp synthetase and hydrolase (RSH) (2); Multi-process regulation > ppGpp (hyperphosphorylated guanylate) signalling > ppGpp hydrolase (RSH1) (2)

Multi-process regulation > ppGpp (hyperphosphorylated guanylate) signalling > ppGpp synthetase (CRSH) (1):
LOC100778006

Multi-process regulation > ppGpp (hyperphosphorylated guanylate) signalling > bifunctional ppGpp synthetase and hydrolase (RSH) (2):
LOC100789399, LOC100787301

Multi-process regulation > ppGpp (hyperphosphorylated guanylate) signalling > ppGpp hydrolase (RSH1) (2):
LOC100814134, LOC100786637
